Organism: Rattus norvegicus (translated from human by orthology)
Modification: phosphorylation
Evidence: text mining, prediction, high-throughput screens or automatic expansion of pathway diagrams; not curated as such by hand; the effect may be indirect

Proteins and sites reported downstream:
- App: Tyr757 [REACH, Sparser; PMID 32751526]

Upstream protein: Apbb1